A KEGG organism pathway
Organism: Streptococcus chenjunshii (Prokaryotes > Bacteria > Bacilli > Streptococcus)
The steps and any description are KEGG's general ones. This genome's genes are matched to them by orthology.
Only part of this genome's gene assignments is listed here.

Reaction sequence 1 (genes listed for only part of it)
1. Acetyl-CoA <=> Acetoacetyl-CoA. 2 Acetyl-CoA <=> CoA + Acetoacetyl-CoA (R00238, EC 2.3.1.9). Catalysed by acetyl-CoA C-acetyltransferase: DDV21_003880.
2. Acetoacetyl-CoA + Acetyl-CoA => (S)-3-Hydroxy-3-methylglutaryl-CoA. Reaction R01978.
3. (S)-3-Hydroxy-3-methylglutaryl-CoA => (R)-Mevalonate. Reaction R02082.
4. (R)-Mevalonate => (R)-5-Phosphomevalonate. ATP + (R)-Mevalonate <=> ADP + (R)-5-Phosphomevalonate (R02245, EC 2.7.1.36). Catalysed by mevalonate kinase: mvk (DDV21_006820).
5. (R)-5-Phosphomevalonate => (R)-5-Diphosphomevalonate. ATP + (R)-5-Phosphomevalonate <=> ADP + (R)-5-Diphosphomevalonate (R03245, EC 2.7.4.2). Catalysed by phosphomevalonate kinase: DDV21_006810.
6. (R)-5-Diphosphomevalonate => Isopentenyl diphosphate. ATP + (R)-5-Diphosphomevalonate <=> ADP + Orthophosphate + Isopentenyl diphosphate + CO2 (R01121, EC 4.1.1.33). Catalysed by diphosphomevalonate decarboxylase: mvaD (DDV21_006815).
7. Isopentenyl diphosphate <=> Dimethylallyl diphosphate. Reaction R01123.

Name of this pathway: Terpenoid backbone biosynthesis - Streptococcus chenjunshii
KEGG pathway schj00900
Class: Metabolism > Metabolism of terpenoids and polyketides
